# Pyrimidine metabolism - Rhizobium acidisoli
KEGG pathway rad00240
Organism: Rhizobium acidisoli (Prokaryotes > Bacteria > Alphaproteobacteria > Rhizobium)
Projected from a reference pathway through KEGG orthologs, so not all of it need apply to this organism.
Class: Metabolism > Nucleotide metabolism

## Pyrimidine degradation, uracil => beta-alanine, thymine => 3-aminoisobutanoate (module M00046, complete in this genome)
1) Uracil <=> 5,6-Dihydrouracil. 5,6-Dihydrouracil + NAD+ <=> Uracil + NADH + H+ (R00977, EC 1.3.1.1). Catalysed by dihydropyrimidine dehydrogenase (NAD+) subunit PreT: CO657_15520; dihydropyrimidine dehydrogenase (NAD+) subunit PreA: preA (CO657_15525).
2) 5,6-Dihydrouracil <=> 3-Ureidopropionate. 5,6-Dihydrouracil + H2O <=> 3-Ureidopropionate (R02269, EC 3.5.2.2). Catalysed by dihydropyrimidinase: hydA (CO657_15580).
3) 3-Ureidopropionate => beta-Alanine. 3-Ureidopropionate + H2O <=> beta-Alanine + CO2 + Ammonia (R00905, EC 3.5.1.6). Catalysed by beta-ureidopropionase / N-carbamoyl-L-amino-acid hydrolase: CO657_03305, CO657_15570, CO657_22240.
4) New starting compound: Thymine <=> (R)-5,6-Dihydrothymine. (R)-5,6-Dihydrothymine + NAD+ <=> Thymine + NADH + H+ (R11026, EC 1.3.1.1). Catalysed by dihydropyrimidine dehydrogenase (NAD+) subunit PreT: CO657_15520; dihydropyrimidine dehydrogenase (NAD+) subunit PreA: preA.
5) (R)-5,6-Dihydrothymine <=> (R)-3-Ureidoisobutyrate. (R)-5,6-Dihydrothymine + H2O <=> (R)-3-Ureidoisobutyrate (R03055, EC 3.5.2.2). Catalysed by dihydropyrimidinase: hydA.
6) (R)-3-Ureidoisobutyrate => (R)-3-Amino-2-methylpropanoate. (R)-3-Ureidoisobutyrate + H2O <=> (R)-3-Amino-2-methylpropanoate + CO2 + Ammonia (R04666, EC 3.5.1.6). Catalysed by beta-ureidopropionase / N-carbamoyl-L-amino-acid hydrolase: CO657_03305, CO657_15570, CO657_22240.

## Pyrimidine deoxyribonucleotide biosynthesis, UDP => dTTP (module M00938, complete in this genome)
1) UDP => dUDP. dUDP + Thioredoxin disulfide + H2O <=> Thioredoxin + UDP (R02018, EC 1.17.4.1). Catalysed by ribonucleoside-diphosphate reductase alpha chain: CO657_07170, nrdE (CO657_17965); ribonucleoside-diphosphate reductase beta chain: nrdF (CO657_17960).
2) dUDP <=> dUTP. ATP + dUDP <=> ADP + dUTP (R02331, EC 2.7.4.6). Catalysed by nucleoside-diphosphate kinase: CO657_05715.
3) dUTP => dUMP. dUTP + H2O <=> dUMP + Diphosphate (R02100, EC 3.6.1.23). Catalysed by dUTP diphosphatase: CO657_22155.
4) dUMP => dTMP. dUMP + 5,10-Methylenetetrahydrofolate <=> Dihydrofolate + dTMP (R02101, EC 2.1.1.45). Catalysed by thymidylate synthase: CO657_12880.
5) dTMP => dTDP. ATP + dTMP <=> ADP + dTDP (R02094, EC 2.7.4.9). Catalysed by dTMP kinase: CO657_09040.
6) dTDP <=> dTTP. ATP + dTDP <=> ADP + dTTP (R02093, EC 2.7.4.6). Catalysed by nucleoside-diphosphate kinase: CO657_05715.

## Pyrimidine ribonucleotide biosynthesis, UMP => UDP/UTP,CDP/CTP (module M00052, complete in this genome)
1) UMP <=> UDP. ATP + UMP <=> ADP + UDP (R00158, EC 2.7.4.22). Catalysed by uridylate kinase: CO657_08080.
2) UDP <=> UTP. ATP + UDP <=> ADP + UTP (R00156, EC 2.7.4.6). Catalysed by nucleoside-diphosphate kinase: CO657_05715.
3) UTP => CTP. ATP + UTP + Ammonia <=> ADP + Orthophosphate + CTP (R00571, EC 6.3.4.2). Catalysed by CTP synthase: CO657_09195. Alternatively: ATP + UTP + L-Glutamine + H2O <=> ADP + Orthophosphate + CTP + L-Glutamate (R00573, EC 6.3.4.2). Catalysed by CTP synthase: CO657_09195.
4) CTP <=> CDP. ATP + CDP <=> ADP + CTP (R00570, EC 2.7.4.6). Catalysed by nucleoside-diphosphate kinase: CO657_05715.

## Deoxyribonucleotide biosynthesis, ADP/GDP/CDP/UDP => dATP/dGTP/dCTP/dUTP (module M00053, complete in this genome)
1) ADP => dADP. dADP + Thioredoxin disulfide + H2O <=> Thioredoxin + ADP (R02017, EC 1.17.4.1). Catalysed by ribonucleoside-diphosphate reductase alpha chain: CO657_07170, nrdE; ribonucleoside-diphosphate reductase beta chain: nrdF.
2) dADP => dATP. ATP + dADP <=> ADP + dATP (R01137, EC 2.7.4.6). Catalysed by nucleoside-diphosphate kinase: CO657_05715.
3) New starting compound: GDP => dGDP. dGDP + Thioredoxin disulfide + H2O <=> GDP + Thioredoxin (R02019, EC 1.17.4.1). Catalysed by ribonucleoside-diphosphate reductase alpha chain: CO657_07170, nrdE; ribonucleoside-diphosphate reductase beta chain: nrdF.
4) dGDP => dGTP. ATP + dGDP <=> ADP + dGTP (R01857, EC 2.7.4.6). Catalysed by nucleoside-diphosphate kinase: CO657_05715.
5) New starting compound: CDP => dCDP. dCDP + Thioredoxin disulfide + H2O <=> Thioredoxin + CDP (R02024, EC 1.17.4.1). Catalysed by ribonucleoside-diphosphate reductase alpha chain: CO657_07170, nrdE; ribonucleoside-diphosphate reductase beta chain: nrdF.
6) dCDP <=> dCTP. ATP + dCDP <=> ADP + dCTP (R02326, EC 2.7.4.6). Catalysed by nucleoside-diphosphate kinase: CO657_05715.
7) New starting compound: UDP => dUDP. Reaction R02018 (CO657_07170, nrdE, nrdF), as in step 1 of module M00938.
8) dUDP <=> dUTP. Reaction R02331 (CO657_05715), as in step 2 of module M00938.

## De novo pyrimidine biosynthesis, glutamine (+ PRPP) => UMP (module M00051, partly present)
1) L-Glutamine => Carbamoyl phosphate. 2 ATP + L-Glutamine + HCO3- + H2O <=> 2 ADP + Orthophosphate + L-Glutamate + Carbamoyl phosphate (R00575, EC 6.3.5.5). Catalysed by carbamoyl-phosphate synthase large subunit: CO657_13875; carbamoyl-phosphate synthase small subunit: CO657_13840.
2) Carbamoyl phosphate => N-Carbamoyl-L-aspartate. Carbamoyl phosphate + L-Aspartate <=> Orthophosphate + N-Carbamoyl-L-aspartate (R01397, EC 2.1.3.2). Catalysed by aspartate carbamoyltransferase catalytic subunit: CO657_06535.
3) N-Carbamoyl-L-aspartate <=> (S)-Dihydroorotate. (S)-Dihydroorotate + H2O <=> N-Carbamoyl-L-aspartate (R01993, EC 3.5.2.3). Catalysed by dihydroorotase: CO657_00660, CO657_06530, CO657_29675.
4) (S)-Dihydroorotate <=> Orotate. (S)-Dihydroorotate + Quinone <=> Orotate + Hydroquinone (R01868, EC 1.3.5.2). Catalysed by dihydroorotate dehydrogenase: CO657_01005.
5) Orotate + 5-Phospho-alpha-D-ribose 1-diphosphate <=> Orotidine 5'-phosphate. Orotidine 5'-phosphate + Diphosphate <=> Orotate + 5-Phospho-alpha-D-ribose 1-diphosphate (R01870, EC 2.4.2.10). Catalysed by orotate phosphoribosyltransferase: CO657_00685.
6) Orotidine 5'-phosphate => UMP. Orotidine 5'-phosphate <=> UMP + CO2 (R00965, EC 4.1.1.23). Catalysed by orotidine-5'-phosphate decarboxylase: CO657_22045.

## Further reactions
- Uracil => (Z)-3-Ureidoacrylate peracid. Uracil + Reduced FMN + Oxygen <=> (Z)-3-Ureidoacrylate peracid + FMN (R09936, EC 1.14.99.46). Catalysed by flavin reductase: CO657_23980, CO657_33835.
- Uracil => UMP. UMP + Diphosphate <=> Uracil + 5-Phospho-alpha-D-ribose 1-diphosphate (R00966, EC 2.4.2.9). Catalysed by uracil phosphoribosyltransferase: CO657_21415.
- UMP => Uridine. UMP + H2O <=> Uridine + Orthophosphate (R00963, EC 3.1.3.5). Catalysed by 5'/3'-nucleotidase: surE (CO657_07595); 5'-nucleotidase / UDP-sugar diphosphatase: CO657_16995.
- Uracil <=> Pseudouridine 5'-phosphate. Uracil + D-Ribose 5-phosphate <=> Pseudouridine 5'-phosphate + H2O (R01055, EC 4.2.1.70). Catalysed by pseudouridylate synthase: CO657_09840.
- dUMP => dUDP. ATP + dUMP <=> ADP + dUDP (R02098, EC 2.7.4.9). Catalysed by dTMP kinase: CO657_09040.
- dUMP => Deoxyuridine. dUMP + H2O <=> Deoxyuridine + Orthophosphate (R02102, EC 3.1.3.5, 3.1.3.89). Catalysed by 5'/3'-nucleotidase: surE; 5'-nucleotidase: CO657_05380; 5'-nucleotidase / UDP-sugar diphosphatase: CO657_16995.
- Deoxyuridine => dUMP. ATP + Deoxyuridine <=> ADP + dUMP (R02099, EC 2.7.1.21). Catalysed by thymidine kinase: CO657_14430.
- Deoxyuridine <=> Uracil. Deoxyuridine + Orthophosphate <=> Uracil + 2-Deoxy-D-ribose 1-phosphate (R02484, EC 2.4.2.4). Catalysed by thymidine phosphorylase: deoA (CO657_21405).
- dTMP => Thymidine. dTMP + H2O <=> Thymidine + Orthophosphate (R01569, EC 3.1.3.5, 3.1.3.89). Catalysed by 5'/3'-nucleotidase: surE; 5'-nucleotidase: CO657_05380; 5'-nucleotidase / UDP-sugar diphosphatase: CO657_16995.
- Thymidine => dTMP. ATP + Thymidine <=> ADP + dTMP (R01567, EC 2.7.1.21). Catalysed by thymidine kinase: CO657_14430.
- Thymidine <=> Thymine + 2-Deoxy-D-ribose 1-phosphate. Thymidine + Orthophosphate <=> Thymine + 2-Deoxy-D-ribose 1-phosphate (R01570, EC 2.4.2.4). Catalysed by thymidine phosphorylase: deoA.
- dTTP => dTMP. dTTP + H2O <=> dTMP + Diphosphate (R11323, EC 3.6.1.9, 3.6.1.-). Catalysed by nucleoside triphosphate diphosphatase: CO657_08290; nucleoside triphosphate pyrophosphatase: CO657_01270, CO657_20240.
- UTP => UMP. UTP + H2O <=> UMP + Diphosphate (R00662, EC 3.6.1.9, 3.6.1.-). Catalysed by nucleoside triphosphate diphosphatase: CO657_08290; nucleoside triphosphate pyrophosphatase: CO657_01270, CO657_20240.
- CTP => CMP. CTP + H2O <=> CMP + Diphosphate (R00515, EC 3.6.1.9, 3.6.1.-). Catalysed by nucleoside triphosphate diphosphatase: CO657_08290; nucleoside triphosphate pyrophosphatase: CO657_01270, CO657_20240.
- Cytosine => Uracil. Cytosine + H2O <=> Uracil + Ammonia (R00974, EC 3.5.4.1). Catalysed by cytosine/creatinine deaminase: CO657_33310.
- CMP => Cytidine. CMP + H2O <=> Cytidine + Orthophosphate (R00511, EC 3.1.3.5). Catalysed by 5'/3'-nucleotidase: surE; 5'-nucleotidase / UDP-sugar diphosphatase: CO657_16995.
- CMP <=> CDP. ATP + CMP <=> ADP + CDP (R00512, EC 2.7.4.25). Catalysed by CMP/dCMP kinase: CO657_20775.
- dCMP => Deoxycytidine. dCMP + H2O <=> Deoxycytidine + Orthophosphate (R01664, EC 3.1.3.5, 3.1.3.89). Catalysed by 5'/3'-nucleotidase: surE; 5'-nucleotidase: CO657_05380; 5'-nucleotidase / UDP-sugar diphosphatase: CO657_16995.
- dCMP <=> dCDP. ATP + dCMP <=> ADP + dCDP (R01665, EC 2.7.4.25). Catalysed by CMP/dCMP kinase: CO657_20775.
- 2'-Deoxy-5-hydroxymethylcytidine-5'-diphosphate => 2'-Deoxy-5-hydroxymethylcytidine-5'-triphosphate. 2'-Deoxy-5-hydroxymethylcytidine-5'-diphosphate + ATP <=> 2'-Deoxy-5-hydroxymethylcytidine-5'-triphosphate + ADP (R00139, EC 2.7.4.6). Catalysed by nucleoside-diphosphate kinase: CO657_05715.
- Deoxycytidine => Deoxyuridine. Deoxycytidine + H2O <=> Deoxyuridine + Ammonia (R02485, EC 3.5.4.5). Catalysed by cytidine deaminase: CO657_21385.
- dCTP => dUTP. dCTP + H2O <=> dUTP + Ammonia (R02325, EC 3.5.4.13). Catalysed by dCTP deaminase: CO657_00915.
- Cytidine => Uridine. Cytidine + H2O <=> Uridine + Ammonia (R01878, EC 3.5.4.5). Catalysed by cytidine deaminase: CO657_21385.
- 5-Methylcytosine => Thymine. 5-Methylcytosine + H2O <=> Thymine + Ammonia (R01411, EC 3.5.4.1). Catalysed by cytosine/creatinine deaminase: CO657_33310.
- 2',3'-Cyclic UMP => 3'-UMP. 2',3'-Cyclic UMP + H2O <=> 3'-UMP (R03538, EC 3.1.4.16). Catalysed by 2',3'-cyclic-nucleotide 2'-phosphodiesterase / 3'-nucleotidase: CO657_07260; 2',3'-cyclic-nucleotide 2'-phosphodiesterase: CO657_16520.
- 3'-UMP => Uridine. 3'-UMP + H2O <=> Uridine + Orthophosphate (R01877, EC 3.1.3.6). Catalysed by 2',3'-cyclic-nucleotide 2'-phosphodiesterase / 3'-nucleotidase: CO657_07260; 5'/3'-nucleotidase: surE.
- 2',3'-Cyclic CMP => 3'-CMP. 2',3'-Cyclic CMP + H2O <=> 3'-CMP (R03929, EC 3.1.4.16). Catalysed by 2',3'-cyclic-nucleotide 2'-phosphodiesterase / 3'-nucleotidase: CO657_07260; 2',3'-cyclic-nucleotide 2'-phosphodiesterase: CO657_16520.
- 3'-CMP => Cytidine. 3'-CMP + H2O <=> Cytidine + Orthophosphate (R02370, EC 3.1.3.6). Catalysed by 2',3'-cyclic-nucleotide 2'-phosphodiesterase / 3'-nucleotidase: CO657_07260; 5'/3'-nucleotidase: surE.

## Compounds on the reference map, across all species
UDP; DNA; RNA; CMP; CTP; L-Glutamine; UTP; Urea; beta-Alanine; UMP; Uracil; CDP; 5-Phospho-alpha-D-ribose 1-diphosphate; Carbamoyl phosphate; Thymine; Thymidine; 3-Oxopropanoate; dCMP; Orotate; Uridine; (S)-Dihydroorotate; dTDP; dTMP; dUMP; Cytosine; Malonate; 5,6-Dihydrouracil; N-Carbamoyl-L-aspartate; dCTP; dTTP; dUTP; Cytidine; Deoxyuridine; 2-Deoxy-D-ribose 1-phosphate; dCDP; Barbiturate; Deoxycytidine; 3',5'-Cyclic CMP; 3-Hydroxypropanoate; Orotidine 5'-phosphate; Pseudouridine 5'-phosphate; (R)-3-Amino-2-methylpropanoate; dUDP; 3'-UMP; Carbamate; Pseudouridine; Methylmalonate; 2',3'-Cyclic CMP; 2',3'-Cyclic UMP; 5-Methylcytosine; 3-Ureidopropionate; 5-Hydroxymethyldeoxycytidylate; 5-Methylbarbiturate; 3'-CMP; P1,P4-Bis(5'-uridyl) tetraphosphate; 2'-Deoxy-5-hydroxymethylcytidine-5'-diphosphate; 2'-Deoxy-5-hydroxymethylcytidine-5'-triphosphate; 3-Oxo-3-ureidopropanoate; (Z)-3-Ureidoacrylate peracid; (Z)-3-Peroxyaminoacrylate; Aminoacrylate; Ureidoacrylate; 3-Oxo-3-ureidoisobutyrate; (R)-5,6-Dihydrothymine; (R)-3-Ureidoisobutyrate; 3',5'-Cyclic UMP

## Modules complete in this genome
- Pyrimidine degradation, uracil => beta-alanine, thymine => 3-aminoisobutanoate (M00046)
- Pyrimidine ribonucleotide biosynthesis, UMP => UDP/UTP,CDP/CTP (M00052)
- Deoxyribonucleotide biosynthesis, ADP/GDP/CDP/UDP => dATP/dGTP/dCTP/dUTP (M00053)
- Pyrimidine deoxyribonucleotide biosynthesis, UDP => dTTP (M00938)

## Related pathways
- Pentose phosphate pathway; Arginine biosynthesis; Alanine, aspartate and glutamate metabolism; Valine, leucine and isoleucine degradation; beta-Alanine metabolism
